Organism: Aegilops tauschii
Source: MapMan bin assignment (PLAZA 5.0)

Genes assigned to this bin (6):
AET7Gv20379200, AET5Gv20901400, AET4Gv20766700, AET3Gv20088400, AET7Gv20379700, AET1Gv20820900

MapMan bin: Lipid metabolism > phytosterol biosynthesis > phytosterol C4-demethylation complex > sterone ketoreductase component SKR
Identifier: 5.5.2.4
Parent bin: Lipid metabolism > phytosterol biosynthesis > phytosterol C4-demethylation complex
